1,4-dihydroxy-2-naphthoate biosynthesis in Capnocytophaga cynodegmi

Class: Quinol/quinone metabolism. Proteins placed by automatic annotation (unreviewed entries).

Sub-pathway: 1,4-dihydroxy-2-naphthoate from chorismate
Step 2 of 7: 2-succinyl-5-enolpyruvyl-6-hydroxy-3-cyclohexene-1-carboxylic-acid synthase (EC 2.2.1.9). Genes: menD (CCYN2B_400004, A0A0B7HDZ6)
  isochorismate + 2-oxoglutarate + H(+) = 5-enolpyruvoyl-6-hydroxy-2-succinyl-cyclohex-3-ene-1-carboxylate + CO2 [RHEA:25593]
Step 6 of 7: 1,4-dihydroxy-2-naphthoyl-CoA synthase (EC 4.1.3.36). Genes: menB (CCYN2B_140015, A0A0B7H5Z7)
  2-succinylbenzoyl-CoA + H(+) = 1,4-dihydroxy-2-naphthoyl-CoA + H2O [RHEA:26562]
